GMP biosynthesis in Clostridium thermopalmarium DSM 5974

Class: Purine metabolism. Proteins placed by automatic annotation (unreviewed entries).

Sub-pathway: GMP from XMP (L-Gln route)
Step 1 of 1: GMP synthase (glutamine-hydrolyzing) (EC 6.3.5.2). Genes: guaA (CPAL_20620, A0A2T0APM2)
  XMP + L-glutamine + ATP + H2O = GMP + L-glutamate + AMP + diphosphate + 2 H(+) [RHEA:11680]
